D-glycero-D-manno-heptose 7-phosphate biosynthesis in Paraburkholderia silviterrae

Class: Carbohydrate biosynthesis. Proteins placed by automatic annotation (unreviewed entries).

Sub-pathway: D-glycero-alpha-D-manno-heptose 7-phosphate and D-glycero-beta-D-manno-heptose 7-phosphate from sedoheptulose 7-phosphate
Step 1 of 1: D-sedoheptulose-7-phosphate isomerase (EC 5.3.1.28). Genes: gmhA (EYW47_11650, A0A4R5MC29)
  2 D-sedoheptulose 7-phosphate = D-glycero-alpha-D-manno-heptose 7-phosphate + D-glycero-beta-D-manno-heptose 7-phosphate [RHEA:27489]
